# Benzoate degradation - Caulobacter sp. K31
KEGG pathway cak00362
Organism: Caulobacter sp. K31 (Prokaryotes > Bacteria > Alphaproteobacteria > Caulobacter)
Genes are placed on KEGG's reference pathway by orthology. The organism may not use every step.
Class: Metabolism > Xenobiotics biodegradation and metabolism

## Reactions
  2-Oxo-2,3-dihydrofuran-5-acetate => 3-Oxoadipate. 2-Oxo-2,3-dihydrofuran-5-acetate + H2O <=> 3-Oxoadipate (R02991, EC 3.1.1.24). Catalysed by 3-oxoadipate enol-lactonase / 4-carboxymuconolactone decarboxylase: Caul_3853.
  2-Hydroxy-2,4-pentadienoate => 4-Hydroxy-2-oxopentanoate. 2-Hydroxy-2,4-pentadienoate + H2O <=> 4-Hydroxy-2-oxopentanoate (R02601, EC 4.2.1.80). Catalysed by 2-keto-4-pentenoate hydratase: Caul_1767.
  3-Oxoadipyl-CoA => Succinyl-CoA + Acetyl-CoA. Succinyl-CoA + Acetyl-CoA <=> CoA + 3-Oxoadipyl-CoA (R00829, EC 2.3.1.16, 2.3.1.174). Catalysed by acetyl-CoA acyltransferase: Caul_5088, Caul_1897; 3-oxoadipyl-CoA thiolase: Caul_1696.
  3,4-Dihydroxybenzoate => 3-Carboxy-cis,cis-muconate. 3,4-Dihydroxybenzoate + Oxygen <=> 3-Carboxy-cis,cis-muconate (R01631, EC 1.13.11.3). Catalysed by protocatechuate 3,4-dioxygenase, alpha subunit: Caul_3851; protocatechuate 3,4-dioxygenase, beta subunit: Caul_3850.
  3-Carboxy-cis,cis-muconate => 2-Carboxy-2,5-dihydro-5-oxofuran-2-acetate. 2-Carboxy-2,5-dihydro-5-oxofuran-2-acetate <=> 3-Carboxy-cis,cis-muconate (R03307, EC 5.5.1.2). Catalysed by 3-carboxy-cis,cis-muconate cycloisomerase: Caul_3852.
  2-Carboxy-2,5-dihydro-5-oxofuran-2-acetate <=> 2-Oxo-2,3-dihydrofuran-5-acetate. 2-Carboxy-2,5-dihydro-5-oxofuran-2-acetate <=> 2-Oxo-2,3-dihydrofuran-5-acetate + CO2 (R03470, EC 4.1.1.44). Catalysed by 3-oxoadipate enol-lactonase / 4-carboxymuconolactone decarboxylase: Caul_3853.
  4-Hydroxybenzoate <=> 3,4-Dihydroxybenzoate. 4-Hydroxybenzoate + Oxygen + NADPH + H+ <=> 3,4-Dihydroxybenzoate + NADP+ + H2O (R01298, EC 1.14.13.2). Catalysed by p-hydroxybenzoate 3-monooxygenase: Caul_3846.
  3-Hydroxypimeloyl-CoA => 3-Oxopimeloyl-CoA. 3-Hydroxypimeloyl-CoA + NAD+ <=> 3-Oxopimeloyl-CoA + NADH + H+ (R05305, EC 1.1.1.35). Catalysed by 3-hydroxyacyl-CoA dehydrogenase / enoyl-CoA hydratase / 3-hydroxybutyryl-CoA epimerase: Caul_0125; 3-hydroxyacyl-CoA dehydrogenase: Caul_0813.
  3-Oxopimeloyl-CoA => Glutaryl-CoA. 3-Oxopimeloyl-CoA + CoA <=> Glutaryl-CoA + Acetyl-CoA (R05586, EC 2.3.1.16). Catalysed by acetyl-CoA acyltransferase: Caul_5088, Caul_1897.
  Crotonoyl-CoA => (S)-3-Hydroxybutanoyl-CoA. (S)-3-Hydroxybutanoyl-CoA <=> Crotonoyl-CoA + H2O (R03026, EC 4.2.1.17). Catalysed by 3-hydroxyacyl-CoA dehydrogenase / enoyl-CoA hydratase / 3-hydroxybutyryl-CoA epimerase: Caul_0125.
  (S)-3-Hydroxybutanoyl-CoA => Acetoacetyl-CoA. (S)-3-Hydroxybutanoyl-CoA + NADP+ <=> Acetoacetyl-CoA + NADPH + H+ (R01976, EC 1.1.1.157). Catalysed by 3-hydroxybutyryl-CoA dehydrogenase: Caul_0592, Caul_1896, Caul_2861, Caul_4036.
  Acetoacetyl-CoA => Acetyl-CoA. 2 Acetyl-CoA <=> CoA + Acetoacetyl-CoA (R00238, EC 2.3.1.16, 2.3.1.9). Catalysed by acetyl-CoA C-acetyltransferase: Caul_1696, Caul_1270, Caul_3311, Caul_4515, Caul_1001, Caul_1953, Caul_0126, Caul_4519, Caul_3619, Caul_2916, Caul_5144, Caul_4010, Caul_4752, Caul_3239; acetyl-CoA acyltransferase: Caul_5088, Caul_1897.

## Compounds on the reference map, across all species
Pyruvate; Acetyl-CoA; Oxaloacetate; Acetaldehyde; Catechol; Succinyl-CoA; Phenol; 4-Hydroxybenzoate; Benzoate; 2,3-Dihydroxybenzoate; 3,4-Dihydroxybenzoate; Acetoacetyl-CoA; Benzoyl-CoA; Glutaryl-CoA; Hydroquinone; 3-Hydroxybenzoate; 2-Hydroxy-2,4-pentadienoate; 2,5-Dihydroxybenzoate; 2-Hydroxymuconate semialdehyde; 3-Oxoadipate; Crotonoyl-CoA; Pimeloyl-CoA; (S)-3-Hydroxybutanoyl-CoA; 3-Carboxy-cis,cis-muconate; 2-Carboxy-2,5-dihydro-5-oxofuran-2-acetate; Benzene; 2-Maleylacetate; 3-Oxoadipyl-CoA; Glutaconyl-1-CoA; cis,cis-Muconate; 2-Hydroxymuconate; 4-Methoxybenzoate; Benzene-1,2,4-triol; 4-Hydroxybenzoyl-CoA; gamma-Oxalocrotonate; 2-Oxo-2,3-dihydrofuran-5-acetate; 4-Hydroxy-2-oxopentanoate; 2-Pyrone-4,6-dicarboxylate; 3-Hydroxy-cis,cis-muconate; cis-1,2-Dihydrobenzene-1,2-diol; 4-Carboxy-4-hydroxy-2-oxoadipate; (1E,3E)-4-Hydroxybuta-1,3-diene-1,2,4-tricarboxylate; (1E)-4-Oxobut-1-ene-1,2,4-tricarboxylate; 3-Carboxy-2-hydroxymuconate semialdehyde; 4-Carboxy-2-hydroxymuconate semialdehyde; 3-Carboxy-2,5-dihydro-5-oxofuran-2-acetate; 2-Hydroxy-2-hydropyrone-4,6-dicarboxylate; Parapyruvate; 4-Methylene-2-oxoglutarate; (1R,6S)-1,6-Dihydroxycyclohexa-2,4-diene-1-carboxylate; Cyclohexa-1,5-diene-1-carbonyl-CoA; 2-Aminobenzenesulfonate; 3-Sulfocatechol; 3-Hydroxypimeloyl-CoA; 3-Oxopimeloyl-CoA; 6-Carboxyhex-2-enoyl-CoA; 6-Hydroxycyclohex-1-ene-1-carbonyl-CoA; Cyclohexa-2,5-diene-1-carbonyl-CoA; Cyclohexa-1,4-diene-1-carbonyl-CoA; Cyclohex-1-ene-1-carbonyl-CoA; 2-Hydroxycyclohexane-1-carbonyl-CoA; 2-Oxocyclohexane-1-carbonyl-CoA; 6-Oxocyclohex-1-ene-1-carbonyl-CoA; Cyclohexane-1-carboxylate; Cyclohexane-1-carbonyl-CoA; (S)-5-Oxo-2,5-dihydrofuran-2-acetate
